Menaquinone biosynthesis in Roseinatronobacter thiooxidans

Class: Quinol/quinone metabolism. Proteins placed by automatic annotation (unreviewed entries).

Sub-pathway: menaquinol from 1,4-dihydroxy-2-naphthoate
Step 2 of 2: demethylmenaquinone methyltransferase (EC 2.1.1.163); 2-methoxy-6-polyprenyl-1,4-benzoquinol methylase (EC 2.1.1.201). Genes: ubiE (LY56_02471, A0A2W7PYJ3)
  a 2-demethylmenaquinol + S-adenosyl-L-methionine = a menaquinol + S-adenosyl-L-homocysteine + H(+) [RHEA:42640]
  a 2-methoxy-6-(all-trans-polyprenyl)benzene-1,4-diol + S-adenosyl-L-methionine = a 5-methoxy-2-methyl-3-(all-trans-polyprenyl)benzene-1,4-diol + S-adenosyl-L-homocysteine + H(+) [RHEA:28286]
